Pathway: Cysteine and methionine metabolism - Streptomyces antimycoticus
KEGG pathway sant00270
Organism: Streptomyces antimycoticus (Prokaryotes > Bacteria > Actinomycetota > Streptomyces)
Genes are placed on KEGG's reference pathway by orthology. The organism may not use every step.
Only part of this genome's gene assignments is listed here.
Class: Metabolism > Amino acid metabolism

Methionine degradation (module M00035, complete in this genome):
1) L-Methionine => S-Adenosyl-L-methionine. Orthophosphate + Diphosphate + S-Adenosyl-L-methionine <=> ATP + L-Methionine + H2O (R00177, EC 2.5.1.6). Catalysed by S-adenosylmethionine synthetase: metK (QR300_08505).
2) S-Adenosyl-L-methionine => S-Adenosyl-L-homocysteine. S-Adenosyl-L-methionine + DNA cytosine <=> S-Adenosyl-L-homocysteine + 5-Methylcytosine in DNA (R04858, EC 2.1.1.37). Catalysed by DNA (cytosine-5)-methyltransferase 1: dcm (QR300_20425).
3) S-Adenosyl-L-homocysteine => L-Homocysteine. S-Adenosyl-L-homocysteine + H2O <=> Adenosine + L-Homocysteine (R00192, EC 3.13.2.1). Catalysed by adenosylhomocysteinase: ahcY (QR300_25900).
4) L-Serine + L-Homocysteine => L-Cystathionine. L-Serine + L-Homocysteine <=> L-Cystathionine + H2O (R01290, EC 4.2.1.22). Catalysed by cystathionine beta-synthase: QR300_25585.

Methionine biosynthesis, aspartate => homoserine => methionine (module M00017, partly present):
1) L-Aspartate => 4-Phospho-L-aspartate. ATP + L-Aspartate <=> ADP + 4-Phospho-L-aspartate (R00480, EC 2.7.2.4). Catalysed by aspartate kinase: QR300_22925.
2) 4-Phospho-L-aspartate => L-Aspartate 4-semialdehyde. L-Aspartate 4-semialdehyde + Orthophosphate + NADP+ <=> 4-Phospho-L-aspartate + NADPH + H+ (R02291, EC 1.2.1.11). Catalysed by aspartate-semialdehyde dehydrogenase: QR300_22930, QR300_28180.
3) L-Aspartate 4-semialdehyde <=> L-Homoserine. L-Homoserine + NAD+ <=> L-Aspartate 4-semialdehyde + NADH + H+ (R01773, EC 1.1.1.3). Catalysed by homoserine dehydrogenase: QR300_14990. Alternatively: L-Homoserine + NADP+ <=> L-Aspartate 4-semialdehyde + NADPH + H+ (R01775, EC 1.1.1.3). Catalysed by homoserine dehydrogenase: QR300_14990.
4) L-Homoserine <=> O-Succinyl-L-homoserine. Reaction R01777.
5) O-Succinyl-L-homoserine => L-Cystathionine. O-Succinyl-L-homoserine + L-Cysteine <=> L-Cystathionine + Succinate (R03260, EC 2.5.1.48). Catalysed by cystathionine gamma-synthase: QR300_17125.
6) From the product of step 3: L-Homoserine => O-Phospho-L-homoserine. ATP + L-Homoserine <=> ADP + O-Phospho-L-homoserine (R01771, EC 2.7.1.39). Catalysed by homoserine kinase: thrB (QR300_14980).
7) O-Phospho-L-homoserine => L-Cystathionine. Reaction R13363.
8) L-Cystathionine => L-Homocysteine. Reaction R01286.
9) L-Homocysteine => L-Methionine. 5-Methyltetrahydrofolate + L-Homocysteine <=> Tetrahydrofolate + L-Methionine (R00946, EC 2.1.1.13). Catalysed by 5-methyltetrahydrofolate--homocysteine methyltransferase: metH (QR300_34065).

Further reactions:
* S-Adenosylmethioninamine => 5'-Methylthioadenosine. S-Adenosylmethioninamine + Putrescine <=> 5'-Methylthioadenosine + Spermidine (R01920, EC 2.5.1.16). Catalysed by spermidine synthase: QR300_20815.
* 5'-Methylthioadenosine => 5-Methylthio-D-ribose. 5'-Methylthioadenosine + H2O <=> Adenine + 5-Methylthio-D-ribose (R01401, EC 3.2.2.9). Catalysed by adenosylhomocysteine nucleosidase: QR300_09985.
* 5'-Methylthioadenosine => S-Methyl-5-thio-D-ribose 1-phosphate. 5'-Methylthioadenosine + Orthophosphate <=> Adenine + S-Methyl-5-thio-D-ribose 1-phosphate (R01402, EC 2.4.2.28). Catalysed by 5'-methylthioadenosine phosphorylase: QR300_17830, QR300_34570; purine-nucleoside/S-methyl-5'-thioadenosine phosphorylase / adenosine deaminase: pgeF (QR300_31505).
* S-Methyl-5-thio-D-ribose 1-phosphate <=> S-Methyl-5-thio-D-ribulose 1-phosphate (R04420, EC 5.3.1.23). Catalysed by methylthioribose-1-phosphate isomerase: mtnA (QR300_25930).
* S-Adenosyl-L-homocysteine => S-Ribosyl-L-homocysteine. S-Adenosyl-L-homocysteine + H2O <=> S-Ribosyl-L-homocysteine + Adenine (R00194, EC 3.2.2.9). Catalysed by adenosylhomocysteine nucleosidase: QR300_09985.
* L-Cystathionine <=> L-Cysteine. L-Cystathionine + H2O <=> L-Cysteine + Ammonia + 2-Oxobutanoate (R01001, EC 4.4.1.1). Catalysed by cystathionine gamma-lyase: QR300_22175.
* O-Acetyl-L-serine + Hydrogen sulfide => L-Cysteine. O-Acetyl-L-serine + Hydrogen sulfide <=> L-Cysteine + Acetate (R00897, EC 2.5.1.47). Catalysed by cysteine synthase: QR300_36775.
* L-Homocysteine => L-Methionine. S-Methyl-L-methionine + L-Homocysteine <=> 2 L-Methionine (R11063, EC 2.1.1.10). Catalysed by homocysteine S-methyltransferase: mmuM (QR300_12370).
* O-Acetyl-L-homoserine => L-Homocysteine. O-Acetyl-L-homoserine + Thiosulfate + Thioredoxin + H+ <=> L-Homocysteine + Sulfite + Thioredoxin disulfide + Acetate (R02026). Catalysed by cystathionine gamma-synthase: QR300_17125.
* O-Acetyl-L-homoserine => L-Cystathionine. O-Acetyl-L-homoserine + L-Cysteine <=> L-Cystathionine + Acetate (R03217, EC 2.5.1.48). Catalysed by cystathionine gamma-synthase: QR300_17125.
* O-Succinyl-L-homoserine => 2-Oxobutanoate. O-Succinyl-L-homoserine + H2O <=> 2-Oxobutanoate + Succinate + Ammonia (R00999, EC 2.5.1.48). Catalysed by cystathionine gamma-synthase: QR300_17125.
* 2-Oxobutanoate <=> (S)-2-Aminobutanoate. (S)-2-Aminobutanoate + 2-Oxoglutarate <=> 2-Oxobutanoate + L-Glutamate (R10991, EC 2.6.1.42). Catalysed by branched-chain amino acid aminotransferase: QR300_08865, QR300_13935.
* (S)-2-Aminobutanoate => gamma-L-Glutamyl-L-2-aminobutyrate. ATP + L-Glutamate + (S)-2-Aminobutanoate <=> ADP + Orthophosphate + gamma-L-Glutamyl-L-2-aminobutyrate (R10993, EC 6.3.2.2). Catalysed by glutamate---cysteine ligase: egtA (QR300_04030).
* O-Succinyl-L-homoserine => L-Homocysteine. O-Succinyl-L-homoserine + Hydrogen sulfide <=> L-Homocysteine + Succinate (R01288, EC 2.5.1.48). Catalysed by cystathionine gamma-synthase: QR300_17125.
* L-Cysteine <=> Pyruvate. L-Cysteine + H2O <=> Hydrogen sulfide + Pyruvate + Ammonia (R00782, EC 4.4.1.1). Catalysed by cystathionine gamma-lyase: QR300_22175.
* 3-Sulfino-L-alanine => 3-Sulfinylpyruvate. 3-Sulfino-L-alanine + 2-Oxoglutarate <=> 3-Sulfinylpyruvate + L-Glutamate (R02619, EC 2.6.1.1). Catalysed by aspartate aminotransferase: QR300_08175, QR300_19115, QR300_35440.
* Mercaptopyruvate => Pyruvate. Mercaptopyruvate + Thioredoxin <=> Hydrogen sulfide + Pyruvate + Thioredoxin disulfide (R03105, EC 2.8.1.2). Catalysed by thiosulfate/3-mercaptopyruvate sulfurtransferase: QR300_12555, QR300_20095.
* L-Cysteine <=> Mercaptopyruvate. L-Cysteine + 2-Oxoglutarate <=> Mercaptopyruvate + Glutamate (R00896, EC 2.6.1.1). Catalysed by aspartate aminotransferase: QR300_08175, QR300_19115, QR300_35440.
* L-Cysteate <=> 3-Sulfopyruvate. L-Cysteate + 2-Oxoglutarate <=> 3-Sulfopyruvate + L-Glutamate (R02433, EC 2.6.1.1). Catalysed by aspartate aminotransferase: QR300_08175, QR300_19115, QR300_35440.
* D-Cysteine => Pyruvate. D-Cysteine + H2O <=> Hydrogen sulfide + Ammonia + Pyruvate (R01874, EC 4.4.1.15). Catalysed by D-cysteine desulfhydrase: QR300_03520.
* L-Cystine => Thiocysteine. L-Cystine + H2O <=> Pyruvate + Ammonia + Thiocysteine (R02408, EC 4.4.1.1). Catalysed by cystathionine gamma-lyase: QR300_22175.
* L-Serine => Dehydroalanine. L-Serine <=> Dehydroalanine + H2O (R00590, EC 4.3.1.17). Catalysed by L-serine dehydratase: QR300_14240.
* O-Phospho-L-serine <=> 3-Phosphonooxypyruvate. O-Phospho-L-serine + 2-Oxoglutarate <=> 3-Phosphonooxypyruvate + L-Glutamate (R04173, EC 2.6.1.52). Catalysed by phosphoserine aminotransferase: serC (QR300_24400).
* 3-Phosphonooxypyruvate <=> 3-Phospho-D-glycerate. 3-Phospho-D-glycerate + NAD+ <=> 3-Phosphonooxypyruvate + NADH + H+ (R01513, EC 1.1.1.95). Catalysed by D-3-phosphoglycerate dehydrogenase / 2-oxoglutarate reductase: serA (QR300_14010).
* O-Phospho-L-serine => L-Cysteine. O-Phospho-L-serine + Hydrogen sulfide <=> L-Cysteine + Orthophosphate (R07274, EC 2.5.1.47). Catalysed by cysteine synthase: QR300_36775.
* O-Phospho-L-serine => S-Sulfo-L-cysteine. O-Phospho-L-serine + Thiosulfate <=> S-Sulfo-L-cysteine + Orthophosphate (R12092, EC 2.8.5.1). Catalysed by S-sulfo-L-cysteine synthase (3-phospho-L-serine-dependent): QR300_40610.
* 1-Aminocyclopropane-1-carboxylate => 2-Oxobutanoate. 1-Aminocyclopropane-1-carboxylate + H2O <=> 2-Oxobutanoate + Ammonia (R00997, EC 3.5.99.7). Catalysed by 1-aminocyclopropane-1-carboxylate deaminase: QR300_18100, QR300_40230.
* (2R)-3-Sulfolactate <=> 3-Sulfopyruvate. (2R)-3-Sulfolactate + NAD+ <=> 3-Sulfopyruvate + NADH + H+ (R07136, EC 1.1.1.37). Catalysed by malate dehydrogenase: QR300_24825.

Modules complete in this genome:
* Methionine degradation (M00035)
* Cysteine biosynthesis, homocysteine + serine => cysteine (M00338)
